EMBL GEMs Clostridium arbusti SL206: Fatty acid activation
Organism: Clostridium arbusti SL206
3 reactions and 1 gene.
The model file names no subsystems; reactions are grouped by the subsystem or pathway that their identifiers have in BiGG, VMH, KEGG or MetaCyc, so a group may be only a fragment of its pathway.

1. Fatty acid  CoA ligase  hexadecanoate, EC 6.2.1.3
   ATP + Coenzyme A + Hexadecanoate (n-C16:0) → AMP + Palmitoyl-CoA (n-C16:0CoA) + Diphosphate  (cytosol)
   Genes: WP_010236482.1

2. Fatty acid  CoA ligase  hexadecenoate
   ATP + Coenzyme A + Hexadecenoate (n-C16:1) → AMP + Hexadecenoyl-CoA (n-C16:1CoA) + Diphosphate  (cytosol)
   Genes: WP_010236482.1

3. Fatty acid  CoA ligase  octadecenoate
   ATP + Coenzyme A + Octadecenoate (n-C18:1) → AMP + Octadecenoyl-CoA (n-C18:1CoA) + Diphosphate  (cytosol)
   Genes: WP_010236482.1